MapMan bin: RNA biosynthesis > transcriptional regulation > C2C2 transcription factor superfamily > GATA trancription factor families > transcription factor (A/B-GATA)
Species: Oryza sativa Kitaake
Database: MapMan bin assignment (PLAZA 5.0)
Identifier: 15.5.1.3.1
Parent bin: RNA biosynthesis > transcriptional regulation > C2C2 transcription factor superfamily > GATA trancription factor families

Genes assigned to this bin (22):
- OsKitaake01g159900
- OsKitaake01g269700
- OsKitaake01g322400
- OsKitaake01g493700
- OsKitaake02g092700
- OsKitaake02g267100
- OsKitaake02g374800
- OsKitaake03g026000
- OsKitaake03g036700
- OsKitaake03g401700
- OsKitaake04g210400
- OsKitaake05g042500
- OsKitaake05g230100
- OsKitaake05g266900
- OsKitaake05g275500
- OsKitaake06g192400
- OsKitaake07g088900
- OsKitaake10g120700
- OsKitaake10g188100
- OsKitaake11g059400
- OsKitaake12g050000
- OsKitaake12g218300
